Cytoskeleton organisation > nuclear dynamics > nuclear movement > myosin-SUN-WIP adaptor (WIT)
Petunia axillaris, MapMan bin assignment (PLAZA 5.0)

Identifier: 20.4.2.2
Parent bin: Cytoskeleton organisation > nuclear dynamics > nuclear movement

Genes assigned to this bin (2):
- Peaxi162Scf00188g00812
- Peaxi162Scf00019g00315
